UDP-alpha-D-glucuronate biosynthesis in Bacillus yapensis

Class: Nucleotide-sugar biosynthesis. Proteins placed by automatic annotation (unreviewed entries).

Sub-pathway: UDP-alpha-D-glucuronate from UDP-alpha-D-glucose
Step 1 of 1: UDP-glucose 6-dehydrogenase (EC 1.1.1.22). Genes: EKG37_13465 (A0A3S0KN16), EKG37_06560 (A0A3S0LF02)
  UDP-alpha-D-glucose + 2 NAD(+) + H2O = UDP-alpha-D-glucuronate + 2 NADH + 3 H(+) [RHEA:23596]
